Adenosylcobalamin biosynthesis in Mycobacterium rhizamassiliense

Class: Cofactor biosynthesis. Proteins placed by automatic annotation (unreviewed entries).

Sub-pathway: adenosylcobalamin from cob(II)yrinate a,c-diamide
Step 2 of 7: corrinoid adenosyltransferase (EC 2.5.1.17). Genes: MRAB57_3460 (A0A2U3NVX7)
  2 cob(II)alamin + reduced [electron-transfer flavoprotein] + 2 ATP = 2 adenosylcob(III)alamin + 2 triphosphate + oxidized [electron-transfer flavoprotein] + 3 H(+) [RHEA:28671]
  2 cob(II)yrinate a,c diamide + reduced [electron-transfer flavoprotein] + 2 ATP = 2 adenosylcob(III)yrinate a,c-diamide + 2 triphosphate + oxidized [electron-transfer flavoprotein] + 3 H(+) [RHEA:11528]
Step 5 of 7: adenosylcobinamide-phosphate guanylyltransferase (EC 2.7.7.62); adenosylcobinamide kinase (EC 2.7.1.156). Genes: MRAB57_4099 (A0A2U3NXL9)
  adenosylcob(III)inamide phosphate + GTP + H(+) = adenosylcob(III)inamide-GDP + diphosphate [RHEA:22712]
  adenosylcob(III)inamide + GTP = adenosylcob(III)inamide phosphate + GDP + H(+) [RHEA:15765]
  adenosylcob(III)inamide + ATP = adenosylcob(III)inamide phosphate + ADP + H(+) [RHEA:15769]
Step 7 of 7: adenosylcobinamide-GDP ribazoletransferase (EC 2.7.8.26). Genes: MRAB57_4097 (A0A2U3NXL8)
  alpha-ribazole + adenosylcob(III)inamide-GDP = adenosylcob(III)alamin + GMP + H(+) [RHEA:16049]
  alpha-ribazole 5'-phosphate + adenosylcob(III)inamide-GDP = adenosylcob(III)alamin 5'-phosphate + GMP + H(+) [RHEA:23560]

Not placed at a step:
Other members. Genes: MRAB57_4054 (A0A2U3NXJ4), MRAB57_4238 (A0A2U3NXZ8), MRAB57_4235 (A0A2U3NY23), MRAB57_4233 (A0A2U3NY31), MRAB57_4234 (A0A2U3NY45), MRAB57_4239 (A0A2U3NY52), MRAB57_5395 (A0A2U3P1D9)
